Chloroalkane and chloroalkene degradation in Phaeobacter gallaeciensis (strain ATCC 700781 / DSM 17395 / CIP 105210 / NBRC 16654 / BS107)
Subsystem of Path2Models BMID000000142775, a genome-scale metabolic model of Phaeobacter gallaeciensis (strain ATCC 700781 / DSM 17395 / CIP 105210 / NBRC 16654 / BS107). It holds 3 reactions and 3 genes.
The model assigns no subsystems; reactions are grouped by the KEGG pathway of their KEGG reaction, so a group may be only a fragment of its pathway. Arrows are two-way because the pipeline did not curate directions.

1. trans-3-Chloro-2-propene-1-ol:NAD+ oxidoreductase, EC 1.1.1.1
   H(+) + NADH(2-) + trans-3-Chloroallyl aldehyde ⇌ 3-chloroprop-2-en-1-ol + NAD(+)  (intracellular)
   Genes: PGA1_c02510

2. cis-3-chloro-2-propene-1-ol:NAD+ oxidoreductase, EC 1.1.1.1
   H(+) + NADH(2-) + cis-3-Chloroallyl aldehyde ⇌ cis-3-chloroprop-2-en-1-ol + NAD(+)  (intracellular)
   Genes: PGA1_c02510

3. Chloroacetic acid halidohydrolase, EC 3.8.1.10, 3.8.1.2, 3.8.1.3, 3.8.1.9
   H(+) + glycolate + Cl(-) ⇌ chloroacetate + H2O  (intracellular)
   Genes: PGA1_c04610 or PGA1_c31640

Genes: PGA1_c02510, PGA1_c04610, PGA1_c31640